Organism: Mus musculus (translated from human by orthology)
Modification: phosphorylation
Evidence: text mining, prediction, high-throughput screens or automatic expansion of pathway diagrams; not curated as such by hand; the effect may be indirect

Proteins and sites reported downstream:
Camkk1: Ser100 [PhosphoNetworks]; Ser492 [PhosphoNetworks]
Lig1: Ser51 [PhosphoNetworks]; Thr232 [PhosphoNetworks]
Mef2c: Ser110 [REACH; PMID 25789873]
Nfatc4: Ser168 [PhosphoNetworks]; Ser170 [PhosphoNetworks]; Ser213 [PhosphoNetworks]; Ser217 [PhosphoNetworks]; Ser221 [PhosphoNetworks]; Ser676 [PhosphoNetworks]
Ppp1r13l: Ser53 [PhosphoNetworks]; Ser84 [PhosphoNetworks]; Ser110 [PhosphoNetworks]; Ser113 [PhosphoNetworks]; Ser120 [PhosphoNetworks]; Thr123 [PhosphoNetworks]; Ser158 [PhosphoNetworks]; Ser183 [PhosphoNetworks]; Ser187 [PhosphoNetworks]; Ser279 [PhosphoNetworks]; Ser315 [PhosphoNetworks]; Ser394 [PhosphoNetworks]; Ser569 [PhosphoNetworks]
Pum1: Ser209 [PhosphoNetworks]; Ser229 [PhosphoNetworks]; Ser807 [PhosphoNetworks]
Rb1: Thr350 [REACH; PMID 27507850]; Thr594 [REACH; PMID 29408328]; Ser601 [REACH, Sparser; PMID 15081408, 27811360]
Rbl2: Ser636 [PhosphoNetworks]; Ser960 [PhosphoNetworks]; Thr980 [PhosphoNetworks]
Rela: Ser534 [REACH, RLIMS-P, Sparser; PMID 23300567, 25510503, 29101163, 33375283]; Ser538 [REACH, RLIMS-P, Sparser; PMID 23300567, 25510503, 29101163, 33375283]
Rnf14: Ser222 [PhosphoNetworks]
Rpa2: Ser23 [PhosphoNetworks]; Ser29 [PhosphoNetworks]
Samhd1: Thr634 [REACH; PMID 29342871]
Sirt2: Ser332 [REACH; PMID 31825824]; Ser368 [REACH; PMID 31825824]
Smarcc2: Ser283 [PhosphoNetworks]; Ser302 [PhosphoNetworks]; Ser306 [PhosphoNetworks]; Thr308 [PhosphoNetworks]; Thr322 [PhosphoNetworks]; Ser347 [PhosphoNetworks]
Stub1: Ser20 [PhosphoNetworks]; Ser24 [PhosphoNetworks]; Ser274 [PhosphoNetworks]
Tcf3: Ser135 [PhosphoNetworks]; Ser140 [PhosphoNetworks]; Thr353 [PhosphoNetworks]; Ser357 [PhosphoNetworks]; Ser377 [PhosphoNetworks]
Usp17lb: Ser41 [RLIMS-P; PMID 28067227]
Zhx1: Thr36 [PhosphoNetworks]
Zyx: Thr180 [PhosphoNetworks]; Ser269 [PhosphoNetworks]; Ser272 [PhosphoNetworks]; Ser300 [PhosphoNetworks]; Ser336 [PhosphoNetworks]

Upstream protein: Cdk6
Protein name: Cyclin-dependent kinase 6